Acetyl-CoA biosynthesis in Roseimaritima ulvae

Class: Metabolic intermediate biosynthesis. Proteins placed by automatic annotation (unreviewed entries).

Sub-pathway: acetyl-CoA from acetate
Step 1 of 2: acetate kinase (EC 2.7.2.1). Genes: ackA_1 (UC8_06550, A0A5B9QHU6), ackA_2 (UC8_51980, A0A5B9R8X3)
  acetate + ATP = acetyl phosphate + ADP [RHEA:11352]
